A KEGG organism pathway
Organism: Mycolicibacterium sarraceniae (Prokaryotes > Bacteria > Actinomycetota > Mycolicibacterium)
The steps and any description are KEGG's general ones. This genome's genes are matched to them by orthology.

Reactions:
  2-Hydroxy-2,4-pentadienoate => 4-Hydroxy-2-oxopentanoate. 2-Hydroxy-2,4-pentadienoate + H2O <=> 4-Hydroxy-2-oxopentanoate (R02601, EC 4.2.1.80). Catalysed by 2-keto-4-pentenoate hydratase: MSAR_10560.
  4-Hydroxy-2-oxopentanoate => Pyruvate + Acetaldehyde. Acetaldehyde + Pyruvate <=> 4-Hydroxy-2-oxopentanoate (R00750, EC 4.1.3.39). Catalysed by 4-hydroxy 2-oxovalerate aldolase: bphI-2 (MSAR_10540).
  Acetaldehyde => Acetyl-CoA. Acetaldehyde + CoA + NAD+ <=> Acetyl-CoA + NADH + H+ (R00228, EC 1.2.1.10). Catalysed by acetaldehyde dehydrogenase: mhpF (MSAR_10550).

The pathway described above: Dioxin degradation - Mycolicibacterium sarraceniae
KEGG pathway msar00621
Class: Metabolism > Xenobiotics biodegradation and metabolism

Dioxins and dioxin-like compounds, including PCDDs, PCDFs and PCBs, are persistent organic pollutants (POPs) that are resistant to environmental degradation. However, POPs can be degraded by certain microorganisms with acquisition of a novel set of enzymes, such as biphenyl degradation by Paraburkholderia xenovorans LB400 involving four novel enzymes encoded in operon-like structures. DDT, another POP, and carbazol are also known to be degraded in similar pathways.
